A KEGG organism pathway
Organism: Lotus japonicus (Eukaryotes > Plants > Eudicots > Pea family)
Derived from the reference map by orthology, which does not show that the pathway is active here.

[Genes]
* Lj2g3v1988880.1: - [K03115]
* Lj2g3v1988880.2: - [K03115]
* Lj4g3v1202120.1: - [K03115]
* Lj4g3v1202120.2: - [K03115]
* Lj2g3v1963030.2: - [K03097; EC 2.7.11.1]
* Lj0g3v0186229.1: - [K03097; EC 2.7.11.1]
* Lj4g3v0768420.1: - [K03097; EC 2.7.11.1]
* Lj4g3v0771050.1: - [K03097; EC 2.7.11.1]
* Lj1g3v1384100.1: - [K14544]
* Lj0g3v0151829.1: - [K14545]
* Lj3g3v2225740.1: - [K14546]
* Lj3g3v2225740.2: - [K14546]
* Lj3g3v2225740.3: - [K14546]
* Lj4g3v2289100.1: - [K14546]
* Lj1g3v1733530.1: - [K14548]
* Lj5g3v1681420.1: - [K14549]
* Lj4g3v2120410.1: - [K14552]
* Lj6g3v2192220.1: - [K14553]
* Lj1g3v5010650.1: - [K14553]
* Lj2g3v0914420.1: - [K14554]
* Lj5g3v0196790.1: - [K14554]
* Lj4g3v1477240.1: - [K14555]
* Lj1g3v4668250.1: - [K14556]
* Lj4g3v0137720.1: - [K14557]
* Lj2g3v2234060.1: - [K14558]
* Lj0g3v0246579.1: - [K14558]
* Lj4g3v1476180.1: - [K14559]
* Lj4g3v1476180.2: - [K14559]
* Lj3g3v3237860.1: - [K14560]
* Lj0g3v0261819.1: - [K14561]
* Lj0g3v0107099.1: - [K14563; EC 2.1.1.-]
* Lj0g3v0201389.1: - [K14563; EC 2.1.1.-]
* Lj5g3v0391280.1: - [K14563; EC 2.1.1.-]
* Lj3g3v2515480.1: - [K14564]
* Lj2g3v0663770.1: - [K14564]
* Lj2g3v0663770.2: - [K14564]
* Lj2g3v0663770.3: - [K14564]
* Lj4g3v1388640.1: - [K14564]
* Lj3g3v3375700.1: - [K14565]
* Lj0g3v0120989.1: - [K12845]
* Lj1g3v0672680.1: - [K12845]
* Lj6g3v2193660.1: - [K11131; EC 5.4.99.-]
* Lj6g3v2193670.1: - [K11131; EC 5.4.99.-]
* Lj4g3v1748320.1: - [K11129]
* Lj1g3v3975090.1: - [K11128]
* Lj1g3v3975090.2: - [K11128]
* Lj1g3v4515500.1: - [K11130]
* Lj0g3v0314799.1: - [K11130]
* Lj0g3v0314799.2: - [K11130]
* Lj0g3v0324239.1: - [K14566]
* Lj1g3v5021220.1: - [K14566]
* Lj1g3v4885850.1: - [K14567]
* Lj0g3v0059639.1: - [K14568; EC 2.1.1.260]
* Lj0g3v0059639.2: - [K14568; EC 2.1.1.260]
* Lj6g3v1422200.1: - [K14568; EC 2.1.1.260]
* Lj1g3v4831840.1: - [K14569]
* Lj1g3v4831840.2: - [K14569]
* Lj3g3v3336120.1: - [K14569]
* Lj3g3v3336120.2: - [K14569]
* Lj4g3v2786840.1: - [K14521; EC 2.3.1.-]
* Lj4g3v2786840.2: - [K14521; EC 2.3.1.-]
* Lj0g3v0300999.1: - [K11108]
* Lj0g3v0300999.2: - [K11108]
* Lj0g3v0063949.1: - [K11108]
* Lj4g3v1604510.1: - [K01164; EC 3.1.26.5]
* Lj4g3v1604510.2: - [K01164; EC 3.1.26.5]
* Lj0g3v0275109.1: - [K01164; EC 3.1.26.5]
* Lj2g3v2124840.1: - [K03538; EC 3.1.26.5]
* Lj2g3v2124840.2: - [K03538; EC 3.1.26.5]
* Lj1g3v4302170.1: - [K03538; EC 3.1.26.5]
* Lj1g3v4302170.2: - [K03538; EC 3.1.26.5]
* Lj2g3v2184480.1: - [K03537; EC 3.1.26.5]
* Lj0g3v0288639.1: - [K03539; EC 3.1.26.5]
* Lj0g3v0276339.2: - [K03539; EC 3.1.26.5]
* Lj0g3v0277869.1: - [K14570; EC 3.1.-.-]
* Lj0g3v0277869.2: - [K14570; EC 3.1.-.-]
* Lj0g3v0277869.3: - [K14570; EC 3.1.-.-]
* Lj1g3v4694420.1: - [K14570; EC 3.1.-.-]
* Lj0g3v0233439.1: - [K13288; EC 3.1.-.-]
* Lj5g3v0175560.1: - [K12619; EC 3.1.13.-]
* Lj5g3v0175560.2: - [K12619; EC 3.1.13.-]
* Lj2g3v1645560.1: - [K06943]
* Lj4g3v1327810.1: - [K06943]
* Lj1g3v3608420.1: - [K06943]
* Lj1g3v3608420.2: - [K06943]
* Lj5g3v0391500.1: - [K14537]
* Lj1g3v1244800.1: - [K14538]
* Lj5g3v0433750.1: - [K14538]
* Lj0g3v0139779.1: - [K14571]
* Lj0g3v0263339.1: - [K14571]
* Lj0g3v0263339.2: - [K14571]
* Lj0g3v0364339.1: - [K14571]
* Lj0g3v0258049.1: - [K14571]
* Lj0g3v0283799.1: - [K14572]
* Lj1g3v4515640.1: - [K14573]
* Lj5g3v1117310.1: - [K14573]
* Lj4g3v2951120.1: - [K11883]
* Lj0g3v0337519.1: - [K07936]
* Lj0g3v0196629.1: - [K07936]
* Lj1g3v1912870.1: - [K07936]
* Lj4g3v1833610.1: - [K07936]
* Lj3g3v3627880.1: - [K14290]
* Lj3g3v3627880.2: - [K14290]
* Lj3g3v3628910.1: - [K14290]
* Lj0g3v0268209.1: - [K07562]
* Lj1g3v1181990.1: - [K07562]
* Lj2g3v0855270.1: - [K07562]
* Lj0g3v0335169.1: - [K03264]
* Lj0g3v0095649.1: - [K14574]
* Lj1g3v3975720.1: - [K14536; EC 3.6.5.-]
* Lj1g3v3975720.2: - [K14536; EC 3.6.5.-]
* Lj2g3v2986020.1: - [K18532; EC 2.7.4.3]
* Lj2g3v2986020.2: - [K18532; EC 2.7.4.3]
* Lj1g3v0250200.1: - [K18532; EC 2.7.4.3]
* Lj1g3v2627670.1: - [K07178; EC 2.7.11.1]
* Lj1g3v2627670.2: - [K07178; EC 2.7.11.1]
* Lj1g3v0438940.1: - [K07179; EC 2.7.11.1]
* Lj1g3v0438940.2: - [K07179; EC 2.7.11.1]
* Lj1g3v0438940.3: - [K07179; EC 2.7.11.1]

This pathway is Ribosome biogenesis in eukaryotes - Lotus japonicus.
KEGG pathway lja03008
Class: Genetic Information Processing > Translation
